7,8-dihydroneopterin triphosphate biosynthesis in Nitrospirillum viridazoti CBAmc

Class: Cofactor biosynthesis. Proteins placed by automatic annotation (unreviewed entries).

Sub-pathway: 7,8-dihydroneopterin triphosphate from GTP
Step 1 of 1: GTP cyclohydrolase I (EC 3.5.4.16). Genes: folE (Y958_12705, A0A248JTS2), folE (Y958_14720, A0A248JVG8)
  GTP + H2O = 7,8-dihydroneopterin 3'-triphosphate + formate + H(+) [RHEA:17473]
